Nucleotide-sugar metabolism in Secundilactobacillus mixtipabuli

Class: Carbohydrate metabolism. Proteins placed by automatic annotation (unreviewed entries).

Member: UTP--glucose-1-phosphate uridylyltransferase (EC 2.7.7.9). Genes: galU (IWT30_01185, A0A1Z5IBX1)
  alpha-D-glucose 1-phosphate + UTP + H(+) = UDP-alpha-D-glucose + diphosphate [RHEA:19889]
